Pathway: Carbon fixation in photosynthetic organisms - Kosakonia oryzae
KEGG pathway kor00710
Organism: Kosakonia oryzae (Prokaryotes > Bacteria > Enterobacteria > Kosakonia)
Genes are placed on KEGG's reference pathway by orthology. The organism may not use every step.
Class: Metabolism > Energy metabolism

## CAM (Crassulacean acid metabolism), dark (module M00168, complete in this genome)
1) Phosphoenolpyruvate + CO2 => Oxaloacetate. Orthophosphate + Oxaloacetate <=> H2O + Phosphoenolpyruvate + CO2 (R00345, EC 4.1.1.31). Catalysed by phosphoenolpyruvate carboxylase: ppc (AWR26_25565).
2) Oxaloacetate => (S)-Malate. (S)-Malate + NAD+ <=> Oxaloacetate + NADH + H+ (R00342, EC 1.1.1.37). Catalysed by malate dehydrogenase: mdh (AWR26_02465).

## Reductive pentose phosphate cycle (Calvin cycle) (module M00165, partly present)
1) CO2 + D-Ribulose 1,5-bisphosphate => 3-Phospho-D-glycerate. Reaction R00024. No gene is listed for this step.
2) 3-Phospho-D-glycerate => 3-Phospho-D-glyceroyl phosphate. ATP + 3-Phospho-D-glycerate <=> ADP + 3-Phospho-D-glyceroyl phosphate (R01512, EC 2.7.2.3). Catalysed by phosphoglycerate kinase: pgk (AWR26_04030).
3) 3-Phospho-D-glyceroyl phosphate => D-Glyceraldehyde 3-phosphate. D-Glyceraldehyde 3-phosphate + Orthophosphate + NAD+ <=> 3-Phospho-D-glyceroyl phosphate + NADH + H+ (R01061, EC 1.2.1.12). Catalysed by glyceraldehyde 3-phosphate dehydrogenase (phosphorylating): gap (AWR26_11030), gap (AWR26_12205), gapA (AWR26_14960).
4) D-Glyceraldehyde 3-phosphate <=> Glycerone phosphate (R01015, EC 5.3.1.1). Catalysed by triosephosphate isomerase (TIM): tpiA (AWR26_25680).
5) D-Glyceraldehyde 3-phosphate + Glycerone phosphate => D-Fructose 1,6-bisphosphate. D-Fructose 1,6-bisphosphate <=> Glycerone phosphate + D-Glyceraldehyde 3-phosphate (R01068, EC 4.1.2.13). Catalysed by fructose-bisphosphate aldolase, class II: fbaA (AWR26_04035), AWR26_05500, AWR26_05505, AWR26_23350; fructose-bisphosphate aldolase, class I: fbaB (AWR26_08760).
6) D-Fructose 1,6-bisphosphate => D-Fructose 6-phosphate. D-Fructose 1,6-bisphosphate + H2O <=> D-Fructose 6-phosphate + Orthophosphate (R00762, EC 3.1.3.11). Catalysed by fructose-1,6-bisphosphatase II: glpX (AWR26_25660); fructose-1,6-bisphosphatase I: fbp (AWR26_22615).
7) D-Fructose 6-phosphate + D-Glyceraldehyde 3-phosphate <=> D-Erythrose 4-phosphate + D-Xylulose 5-phosphate (R01067, EC 2.2.1.1). Catalysed by transketolase: tkt (AWR26_04010), tkt (AWR26_07110), AWR26_08020, AWR26_08025, AWR26_18380, AWR26_18385.
8) D-Erythrose 4-phosphate + Glycerone phosphate => Sedoheptulose 1,7-bisphosphate. Sedoheptulose 1,7-bisphosphate <=> Glycerone phosphate + D-Erythrose 4-phosphate (R01829, EC 4.1.2.13). Catalysed by fructose-bisphosphate aldolase, class II: fbaA, AWR26_05500, AWR26_05505, AWR26_23350; fructose-bisphosphate aldolase, class I: fbaB.
9) From the product of step 7: D-Erythrose 4-phosphate + D-Fructose 6-phosphate => Sedoheptulose 7-phosphate + D-Glyceraldehyde 3-phosphate. Sedoheptulose 7-phosphate + D-Glyceraldehyde 3-phosphate <=> D-Erythrose 4-phosphate + D-Fructose 6-phosphate (R08575, EC 2.2.1.2). Catalysed by transaldolase: tal (AWR26_07115), tal (AWR26_21355).
10) From the product of step 8: Sedoheptulose 1,7-bisphosphate => Sedoheptulose 7-phosphate. Reaction R01845. No gene is listed for this step.
11) Sedoheptulose 7-phosphate + D-Glyceraldehyde 3-phosphate <=> D-Ribose 5-phosphate + D-Xylulose 5-phosphate (R01641, EC 2.2.1.1). Catalysed by transketolase: tkt, AWR26_08020, AWR26_08025, AWR26_18380, AWR26_18385.
12) D-Ribose 5-phosphate <=> D-Ribulose 5-phosphate (R01056, EC 5.3.1.6). Catalysed by ribose 5-phosphate isomerase A: rpiA (AWR26_04060); ribose 5-phosphate isomerase B: rpiB (AWR26_23280).
13) From the product of step 11: D-Xylulose 5-phosphate => D-Ribulose 5-phosphate. D-Ribulose 5-phosphate <=> D-Xylulose 5-phosphate (R01529, EC 5.1.3.1). Catalysed by ribulose-phosphate 3-epimerase: rpe (AWR26_01830).
14) D-Ribulose 5-phosphate => D-Ribulose 1,5-bisphosphate. ATP + D-Ribulose 5-phosphate <=> ADP + D-Ribulose 1,5-bisphosphate (R01523, EC 2.7.1.19). Catalysed by phosphoribulokinase: AWR26_01900.

## Further reactions
- Oxaloacetate => Phosphoenolpyruvate. ATP + Oxaloacetate <=> ADP + Phosphoenolpyruvate + CO2 (R00341, EC 4.1.1.49). Catalysed by phosphoenolpyruvate carboxykinase (ATP): pckA (AWR26_01750).
- (S)-Malate <=> Pyruvate + CO2. (S)-Malate + NADP+ <=> Pyruvate + CO2 + NADPH + H+ (R00216, EC 1.1.1.40). Catalysed by malate dehydrogenase (oxaloacetate-decarboxylating)(NADP+): maeB (AWR26_07120).

## Modules complete in this genome
- CAM (Crassulacean acid metabolism), dark (M00168)
